Tricarboxylic acid cycle in Metapseudomonas resinovorans NBRC 106553

Class: Carbohydrate metabolism. Proteins placed by automatic annotation (unreviewed entries).

Sub-pathway: succinate from succinyl-CoA (ligase route)
Step 1 of 1: succinate--CoA ligase (ADP-forming) (EC 6.2.1.5); succinate--CoA ligase (GDP-forming) (EC 6.2.1.4). Genes: sucC (PCA10_21710, S6AQ75), sucD (PCA10_21720, S6BFR7)
  succinate + ATP + CoA = succinyl-CoA + ADP + phosphate [RHEA:17661]
  GTP + succinate + CoA = succinyl-CoA + GDP + phosphate [RHEA:22120]

Sub-pathway: fumarate from succinate (eukaryal route)
Step 1 of 1: succinate dehydrogenase (EC 1.3.5.1). Genes: sdhA (PCA10_21660, S6AQ71)
  a quinone + succinate = fumarate + a quinol [RHEA:40523]

Sub-pathway: (S)-malate from fumarate
Step 1 of 1: fumarate hydratase (EC 4.2.1.2). Genes: fumC (PCA10_13230, S6AGE5), fumC (PCA10_10210, S6AMK3)
  (S)-malate = fumarate + H2O [RHEA:12460]

Sub-pathway: oxaloacetate from (S)-malate (quinone route)
Step 1 of 1: malate dehydrogenase (quinone) (EC 1.1.5.4). Genes: mqo (PCA10_48060, S6AW74), mqo (PCA10_32070, S6BID8)
  (S)-malate + a quinone = a quinol + oxaloacetate [RHEA:46012]

Sub-pathway: isocitrate from oxaloacetate
Step 1 of 2: citrate synthase (unknown stereospecificity) (EC 2.3.3.16); citrate (Si)-synthase (EC 2.3.3.1). Genes: PCA10_21630 (S6AHW7)
  oxaloacetate + acetyl-CoA + H2O = citrate + CoA + H(+) [RHEA:16845]
Step 1 of 2: citrate synthase (unknown stereospecificity) (EC 2.3.3.16); citrate (Si)-synthase (EC 2.3.3.1); 2-methylcitrate synthase (EC 2.3.3.5). Genes: prpC (PCA10_37220, S6BJT0)
  oxaloacetate + acetyl-CoA + H2O = citrate + CoA + H(+) [RHEA:16845]
  propanoyl-CoA + oxaloacetate + H2O = (2S,3S)-2-methylcitrate + CoA + H(+) [RHEA:23780]
Step 2 of 2: aconitate hydratase (EC 4.2.1.3); 2-methylisocitrate dehydratase (EC 4.2.1.99). Genes: acnB (PCA10_36960, S6ATJ2), acnA (PCA10_38140, S6AXZ5), acnB (PCA10_27520, S6BH63)
  citrate = D-threo-isocitrate [RHEA:10336]
  (2S,3R)-3-hydroxybutane-1,2,3-tricarboxylate = 2-methyl-cis-aconitate + H2O [RHEA:17941]

Not placed at a step:
Other members. Genes: sdhD (PCA10_21650, S6AE99)
